A KEGG organism pathway
Organism: Papilio xuthus (Asian swallowtail) (Eukaryotes > Animals > Insects > Lepidoptera)
The steps and any description are KEGG's general ones. This genome's genes are matched to them by orthology.

[Genes]
  Ogg1 (106117810): N-glycosylase/DNA lyase-like [K03660; EC 3.2.2.-, 4.2.99.18]
  Nthl1 (106121041): endonuclease III-like protein 1 isoform X1 [K10773; EC 3.2.2.-, 4.2.99.18]
  Smug (106120375): single-strand selective monofunctional uracil DNA glycosylase [K10800; EC 3.2.2.-]
  106117882: methyl-CpG-binding domain protein 4-like [K10801; EC 3.2.2.-]
  106118483: trithorax group protein osa [K20813; EC 3.2.2.29]
  106123456: recombination repair protein 1 [K10771; EC 3.1.11.2]
  PNKP (106116003): uncharacterized protein F21D5.5 [K08073; EC 3.1.3.32, 2.7.1.78]
  gkt (106122747): probable tyrosyl-DNA phosphodiesterase [K10862; EC 3.1.4.-]
  106125336: DNA polymerase beta-like [K02330; EC 2.7.7.7, 4.2.99.-]
  106123402: high mobility group protein DSP1-like isoform X1 [K10802]
  106123680: poly [ADP-ribose] polymerase 1-like [K24070; EC 2.4.2.30]
  106124553: poly [ADP-ribose] polymerase-like [K24070; EC 2.4.2.30]
  Parp1 (106125436): poly [ADP-ribose] polymerase-like [K24070; EC 2.4.2.30]
  106117277: uncharacterized protein LOC106117277 isoform X1 [K07759; EC 3.2.1.143]
  Parg (106127839): poly(ADP-ribose) glycohydrolase [K07759; EC 3.2.1.143]
  Aptx (106121456): aprataxin [K10863; EC 3.6.1.70, 3.6.1.71, 3.6.1.72]
  XRCC1 (106113612): DNA repair protein XRCC1-like [K10803]
  tam (106120824): DNA polymerase subunit gamma-1, mitochondrial [K02332; EC 2.7.7.7]
  DNApol-gamma35 (106119077): DNA polymerase subunit gamma-2, mitochondrial [K02333]
  DNAlig3 (106122500): DNA ligase 3 isoform X1 [K10776; EC 6.5.1.1]
  PolD1 (106128439): DNA polymerase delta catalytic subunit [K02327; EC 2.7.7.7]
  PolD2 (106121043): DNA polymerase delta small subunit [K02328]
  106122480: DNA polymerase delta subunit 3-like [K03504]
  DNApol-epsilon255 (106120243): DNA polymerase epsilon catalytic subunit A [K02324; EC 2.7.7.7]
  DNApol-epsilon58 (106115284): DNA polymerase epsilon subunit 2 [K02325; EC 2.7.7.7]
  Chrac-14 (106125777): DNA polymerase epsilon subunit 3 [K02326; EC 2.7.7.7]
  PolE4 (106125364): DNA polymerase epsilon subunit 4 [K03506; EC 2.7.7.7]
  Pcna (106125148): proliferating cell nuclear antigen [K04802]
  Gnf1 (106114695): replication factor C subunit 1 isoform X1 [K10754]
  106117251: replication factor C subunit 4 [K10755]
  RfC4 (106120631): replication factor C subunit 2 [K10755]
  106116052: replication factor C subunit 5 [K10756]
  RfC38 (106121939): replication factor C subunit 3 [K10756]
  Fen1 (106121032): flap endonuclease 1 [K04799; EC 3.1.-.-]
  DNAlig1 (106116122): DNA ligase 1 [K10747; EC 6.5.1.1, 6.5.1.6, 6.5.1.7]
  106117372: DNA-3-methyladenine glycosylase 1-like [K01246; EC 3.2.2.20]

The pathway described above: Base excision repair - Papilio xuthus (Asian swallowtail)
KEGG pathway pxu03410
Class: Genetic Information Processing > Replication and repair
